MapMan bin: Cell cycle organisation > mitosis and meiosis > sister chromatid separation > meiosis II spindle orientation
Species: Vanilla planifolia
Database: MapMan bin assignment (PLAZA 5.0)
Identifier: 13.3.4.6
Parent bin: Cell cycle organisation > mitosis and meiosis > sister chromatid separation
Child terms with annotated genes: Cell cycle organisation > mitosis and meiosis > sister chromatid separation > meiosis II spindle orientation > regulatory protein (JASON) (3); Cell cycle organisation > mitosis and meiosis > sister chromatid separation > meiosis II spindle orientation > regulatory protein (PS1) (1)

Cell cycle organisation > mitosis and meiosis > sister chromatid separation > meiosis II spindle orientation > regulatory protein (JASON) (3):
HPP92_011659, HPP92_011705, HPP92_013590

Cell cycle organisation > mitosis and meiosis > sister chromatid separation > meiosis II spindle orientation > regulatory protein (PS1) (1):
HPP92_019371
